Glycolysis in Corynebacterium doosanense CAU 212 = DSM 45436

Class: Carbohydrate degradation. Proteins placed by automatic annotation (unreviewed entries).

Sub-pathway: D-glyceraldehyde 3-phosphate and glycerone phosphate from D-glucose
Step 2 of 4: glucose-6-phosphate isomerase (EC 5.3.1.9). Genes: pgi (CDOO_04190, A0A097IEH9)
  alpha-D-glucose 6-phosphate = beta-D-fructose 6-phosphate [RHEA:11816]
Step 3 of 4: 6-phosphofructokinase (EC 2.7.1.11). Genes: pfkA (CDOO_06240, A0A097IFJ5)
  beta-D-fructose 6-phosphate + ATP = beta-D-fructose 1,6-bisphosphate + ADP + H(+) [RHEA:16109]
Step 4 of 4: fructose-bisphosphate aldolase (EC 4.1.2.13). Genes: CDOO_12075 (A0A097IIH2)
  beta-D-fructose 1,6-bisphosphate = D-glyceraldehyde 3-phosphate + dihydroxyacetone phosphate [RHEA:14729]

Sub-pathway: D-glyceraldehyde 3-phosphate from glycerone phosphate
Step 1 of 1: triose-phosphate isomerase (EC 5.3.1.1). Genes: tpiA (CDOO_07615, A0A097IG89)
  D-glyceraldehyde 3-phosphate = dihydroxyacetone phosphate [RHEA:18585]

Sub-pathway: pyruvate from D-glyceraldehyde 3-phosphate
Step 2 of 5: phosphoglycerate kinase (EC 2.7.2.3). Genes: pgk (CDOO_07620, A0A097IG76)
  (2R)-3-phosphoglycerate + ATP = (2R)-3-phospho-glyceroyl phosphate + ADP [RHEA:14801]
Step 3 of 5: phosphoglycerate mutase (2,3-diphosphoglycerate-dependent) (EC 5.4.2.11); phosphoglycerate mutase (2,3-diphosphoglycerate-independent) (EC 5.4.2.12). Genes: gpmA (CDOO_02315, A0A097IDL9)
  (2R)-2-phosphoglycerate = (2R)-3-phosphoglycerate [RHEA:15901]
Step 4 of 5: phosphopyruvate hydratase (EC 4.2.1.11). Genes: eno (CDOO_04750, A0A097IET2)
  (2R)-2-phosphoglycerate = phosphoenolpyruvate + H2O [RHEA:10164]
Step 5 of 5: pyruvate kinase (EC 2.7.1.40). Genes: CDOO_09125 (A0A097IGZ9)
  pyruvate + ATP = phosphoenolpyruvate + ADP + H(+) [RHEA:18157]

Not placed at a step:
Other members. Genes: CDOO_12745 (A0A097IIR6)
